Glycerol degradation via glycerol kinase pathway in Oliverpabstia intestinalis

Class: Polyol metabolism. Proteins placed by automatic annotation (unreviewed entries).

Sub-pathway: sn-glycerol 3-phosphate from glycerol
Step 1 of 1: glycerol kinase (EC 2.7.1.30). Genes: glpK (FYJ57_04190, A0A7X2TLH3)
  glycerol + ATP = sn-glycerol 3-phosphate + ADP + H(+) [RHEA:21644]
